Glyoxylate Metabolism in Brochothrix campestris FSL F6 1037
Subsystem of EMBL GEMs Brochothrix campestris FSL F6 1037, a genome-scale metabolic model of Brochothrix campestris FSL F6 1037. It holds 3 reactions and 2 genes.
The model file names no subsystems; reactions are grouped by the subsystem or pathway that their identifiers have in BiGG, VMH, KEGG or MetaCyc, so a group may be only a fragment of its pathway.

1. Glycerate kinase (GLYCK), EC 2.7.1.31
   ATP + (R)-Glycerate → 3-Phospho-D-glycerate + ADP + H+  (cytosol)
   Genes: WP_035315294.1

2. Glycolate dehydrogenase (NAD) (GLYCLTDx), EC 1.1.1.79
   Glyoxylate + H+ + Nicotinamide adenine dinucleotide - reduced → Glycolate + Nicotinamide adenine dinucleotide  (cytosol)
   Genes: WP_035314912.1

3. Glycolate dehydrogenase (NADP) (GLYCLTDy), EC 1.1.1.79
   Glyoxylate + H+ + Nicotinamide adenine dinucleotide phosphate - reduced → Glycolate + Nicotinamide adenine dinucleotide phosphate  (cytosol)
   Genes: WP_035314912.1